One subsystem of Gut microbiome atlas model msp_0505, a genome-scale metabolic model of unclassified Oscillibacter (metagenomic species pangenome msp_0505): 9 reactions.
The model file names no subsystems; reactions are grouped by the subsystem or pathway that their identifiers have in BiGG, VMH, KEGG or MetaCyc, so a group may be only a fragment of its pathway.

- H+ + Oxalosuccinate → CO2 + 2-Oxoglutarate in the cytosol. Oxalosuccinate:NADP+ oxidoreductase (decarboxylating) (EC 1.1.1.42), no gene assigned.
- CoA + 2-Oxoglutarate + 2 Oxidizedferredoxin → CO2 + 2 H+ + Succinyl-CoA + 2 Reducedferredoxin in the cytosol. 2-oxoglutarate:ferredoxin oxidoreductase (decarboxylating) (EC 1.2.7.3), no gene assigned.
- ATP + Pyruvate + H2CO3 ⇌ ADP + Phosphate + Oxaloacetate + H+ in the cytosol. Pyruvate:carbon-dioxide ligase (ADP-forming) (EC 6.4.1.1), no gene assigned.
- H2O + Acetyl-CoA + Oxaloacetate → CoA + H+ + Citrate in the cytosol. Citrate oxaloacetate-lyase ((pro-3S)-CH2COO- -> acetyl-CoA) (EC 2.3.3.1, 2.3.3.3, 4.1.3.7), no gene assigned.
- Citrate ⇌ H2O + cis-Aconitate in the cytosol. citrate hydro-lyase (EC 4.2.1.3, 4.2.1.4), no gene assigned.
- Isocitrate ⇌ H2O + cis-Aconitate in the cytosol. isocitrate hydro-lyase (EC 4.2.1.3), no gene assigned.
- L-Malate ⇌ H2O + Fumarate in the cytosol. (S)-Malate hydro-lyase (EC 4.2.1.2), no gene assigned.
- Succinate + Q ⇌ Fumarate + QH2 in the cytosol. Succinate:ubiquinone oxidoreductase (EC 1.3.5.1), no gene assigned.
- NADPH + H+ + Oxalosuccinate → NADP + Isocitrate in the cytosol. Isocitrate:NADP+ oxidoreductase (decarboxylating) (EC 1.1.1.42), no gene assigned.

Subsystem: Citrate cycle (TCA cycle)